83262.18 (emmamglass/ProbioticsAndWomensHealth): Chloroalkane and chloroalkene degradation
Organism: Mycobacteroides immunogenum
8 reactions and 33 genes.
The model file names no subsystems; reactions are grouped by the subsystem or pathway that their identifiers have in BiGG, VMH, KEGG or MetaCyc, so a group may be only a fragment of its pathway.
Gene identifiers with a prefix, such as miz:BAB75_20870, appear to be sequence matches in KEGG and can belong to other species.

1. Chloroacetaldehyde:NAD+ oxidoreductase, EC 1.2.1.-, 1.2.1.3
   2-Chloroethanal + H2O + NAD ⇌ Chloroacetic acid + NADH + 2 H+  (cytosol)
   Genes: miz:BAB75_20870 or miz:BAB75_20785 or not:C7W88_15340 or bxe:Bxe_B1418 or mxe:MYXE_01740 or miz:BAB75_25980 or mgo:AFA91_08460 or miz:BAB75_25370 or gfl:GRFL_2189 or miz:BAB75_21615 or miz:BAB75_06635 or msg:MSMEI_0320

2. ethylene oxide hydrolase, EC 3.3.2.10
   1,2-Ethanediol → Ethylene oxide + H2O  (cytosol)
   Genes: tbh:Tbon_07320 or masy:DPH57_08340 or sch:Sphch_3450

3. cis-1,3-Dichloropropene chlorohydrolase, EC 3.8.1.5
   cis-1,3-Dichloropropene + H2O ⇌ cis-3-Chloro-2-propene-1-ol + H+ + Cl-  (cytosol)
   Genes: miz:BAB75_16500 or samy:DB32_007926 or nao:Y958_03260 or mnr:ACZ75_23670 or mll:B1R94_11540 or miz:BAB75_07550

4. 1,2-Dichloroethane halidohydrolase, EC 3.8.1.5
   Dutch liquid + H2O ⇌ 2-Chloroethanol + H+ + Cl-  (cytosol)
   Genes: miz:BAB75_16500 or samy:DB32_007926 or nao:Y958_03260 or mnr:ACZ75_23670 or mll:B1R94_11540 or miz:BAB75_07550

5. trans-1,3-Dichloropropene chlorohydrolase, EC 3.8.1.5
   trans-1,3-Dichloropropene + H2O ⇌ trans-3-Chloro-2-propene-1-ol + H+ + Cl-  (cytosol)
   Genes: miz:BAB75_16500 or samy:DB32_007926 or nao:Y958_03260 or mnr:ACZ75_23670 or mll:B1R94_11540 or miz:BAB75_07550

6. cis-3-Chloro-2-propene-1-ol:NAD+ oxidoreductase, EC 1.1.1.1
   NAD + cis-3-Chloro-2-propene-1-ol ⇌ NADH + H+ + cis-3-Chloroallyl aldehyde  (cytosol)
   Genes: rha:RHA1_ro11170 or mab:MAB_0983c or mit:OCO_22960 or nfa:NFA_35620 or rrz:CS378_05535 or miz:BAB75_25760 or rha:RHA1_ro02684 or atu:Atu5240 or efa:EF0111 or mdx:BTO20_12475

7. rxn06890, EC 1.2.1.3
   cis-3-Chloroallyl aldehyde + H2O → cis-3-Chloroacrylic acid + 3 H+  (cytosol)
   Genes: miz:BAB75_20870 or miz:BAB75_20785 or not:C7W88_15340 or bxe:Bxe_B1418 or mxe:MYXE_01740 or miz:BAB75_25980 or mgo:AFA91_08460 or miz:BAB75_25370 or gfl:GRFL_2189 or miz:BAB75_21615 or miz:BAB75_06635 or msg:MSMEI_0320

8. Reduced Ferredoxin:Acetylene Oxidoreductase (Atp-Hydrolysing), EC 1.18.6.1
   Ethyne + H2O + ATP + H+ + Reducedferredoxin ⇌ Ethylene + ADP + Phosphate + Oxidizedferredoxin  (cytosol)
   Genes: mok:Metok_0807 or geo:Geob_2455

Genes: miz:BAB75_20870, miz:BAB75_20785, not:C7W88_15340, bxe:Bxe_B1418, mxe:MYXE_01740, miz:BAB75_25980, mgo:AFA91_08460, miz:BAB75_25370, gfl:GRFL_2189, miz:BAB75_21615, miz:BAB75_06635, msg:MSMEI_0320, tbh:Tbon_07320, masy:DPH57_08340, sch:Sphch_3450, miz:BAB75_16500, samy:DB32_007926, nao:Y958_03260, mnr:ACZ75_23670, mll:B1R94_11540, miz:BAB75_07550, rha:RHA1_ro11170, mab:MAB_0983c, mit:OCO_22960, nfa:NFA_35620, rrz:CS378_05535, miz:BAB75_25760, rha:RHA1_ro02684, atu:Atu5240, efa:EF0111, mdx:BTO20_12475, mok:Metok_0807, geo:Geob_2455